Sulfur relay system - Actinomyces sp. Chiba101
KEGG pathway actc04122
Organism: Actinomyces sp. Chiba101 (Prokaryotes > Bacteria > Actinomycetota > Actinomyces)
The steps and any description are KEGG's general ones. This genome's genes are matched to them by orthology.
Class: Genetic Information Processing > Folding, sorting and degradation

## Interactions and regulation (reference wiring, genes placed by orthology)
- Key: -> activation, -| inhibition, => induced expression, =| repressed expression, --- binding, -+- dissociation, ..> indirect effect, -/- lost interaction, ... state change.
- CHIBA101_1889 [moaD] --- CHIBA101_1217 [moeZR]
- CHIBA101_1889 [moaD] -> CHIBA101_1890 [MOCS2B]
- CHIBA101_0838 [iscS] -> CHIBA101_1217 [moeZR]

## Genes
- CHIBA101_0838: cysteine desulfurase domain protein [K04487; EC 2.8.1.7]
- CHIBA101_0828: tRNA methyl transferase [K00566; EC 2.8.1.13]
- CHIBA101_1890: molybdopterin converting factor large subunit [K03635; EC 2.8.1.12]
- CHIBA101_1888: molybdenum cofactor biosynthesis protein
- CHIBA101_1889: molybdopterin cofactor synthesis protein MoaD [K03636]
- CHIBA101_1217: ThiF family protein [K21147; EC 2.7.7.80, 2.7.7.-, 2.8.1.11, 2.8.1.-]
- CHIBA101_1892: molybdenum (Mo2+) cofactor biosynthesis enzyme [K03637; EC 4.6.1.17]
